Cell wall organisation > lignin > monolignol biosynthesis > Cyt-P450 hydroxylase electron supply > NADPH:cytochrome P450 reductase (CPR)
Digitaria exilis, MapMan bin assignment (PLAZA 5.0)

Identifier: 21.6.1.10.1
Parent bin: Cell wall organisation > lignin > monolignol biosynthesis > Cyt-P450 hydroxylase electron supply

Genes assigned to this bin (6):
- Dexi2A01G0025900
- Dexi2B01G0024500
- Dexi6A01G0009050
- Dexi6B01G0007790
- Dexi7A01G0021380
- Dexi7B01G0022060
